External stimuli response > temperature > cold response > cold-responsive protein kinase (CRPK)
Oryza brachyantha, MapMan bin assignment (PLAZA 5.0)

Identifier: 26.4.3.3
Parent bin: External stimuli response > temperature > cold response

Genes assigned to this bin (5):
- LOC102716337 (cold-responsive protein kinase 1-like)
- LOC102720101 (cold-responsive protein kinase 1)
- LOC102721235 (cold-responsive protein kinase 1-like)
- LOC102710598 (cold-responsive protein kinase 1-like)
- LOC102706744 (cold-responsive protein kinase 1-like)
